Methylglyoxal Metabolism in Nocardia mikamii NBRC 108933
Subsystem of EMBL GEMs Nocardia mikamii NBRC 108933, a genome-scale metabolic model of Nocardia mikamii NBRC 108933. It holds 4 reactions and 5 genes.
The model file names no subsystems; reactions are grouped by the subsystem or pathway that their identifiers have in BiGG, VMH, KEGG or MetaCyc, so a group may be only a fragment of its pathway.

1. Methylglyoxal synthase (MGSA), EC 4.2.3.3
   Dihydroxyacetone phosphate => Methylglyoxal + Phosphate  (cytosol)
   Genes: WP_084513199.1 (can also be spontaneous)

2. Aldose reductase (methylglyoxal) (ALR2), EC 1.1.1.-
   H+ + Methylglyoxal + NADPH => Acetol + NADP+  (cytosol)
   Genes: WP_062994726.1 or WP_062996936.1

3. Lactoylglutathione lyase (LGTHL), EC 4.4.1.5
   Reduced glutathione + Methylglyoxal => (R)-S-Lactoylglutathione  (cytosol)
   Genes: WP_062996717.1

4. Hydroxyacylglutathione hydrolase (GLYOX), EC 3.1.2.6
   H2O + (R)-S-Lactoylglutathione => Reduced glutathione + H+ + D-Lactate  (cytosol)
   Genes: WP_062999170.1

Genes: WP_062994726.1, WP_062996936.1, WP_062999170.1, WP_062996717.1, WP_084513199.1